Glycosylphosphatidylinositol (GPI)-anchor biosynthesis - Molossus molossus (Pallas's mastiff bat)
KEGG pathway mmf00563
Organism: Molossus molossus (Pallas's mastiff bat) (Eukaryotes > Animals > Mammals > Chiroptera)
Genes are placed on KEGG's reference pathway by orthology. The organism may not use every step.
Class: Metabolism > Glycan biosynthesis and metabolism

## GPI-anchor biosynthesis, core oligosaccharide (module M00065, complete in this genome)
(1) 1-Phosphatidyl-D-myo-inositol => (GlcNAc)1 (Ino-P)1. UDP-N-acetyl-D-glucosamine + 1-Phosphatidyl-D-myo-inositol <=> UDP + G00143 (R05916, EC 2.4.1.198). Catalysed by phosphatidylinositol N-acetylglucosaminyltransferase subunit A: PIGA (118635723); phosphatidylinositol N-acetylglucosaminyltransferase subunit H: PIGH (118640816); phosphatidylinositol N-acetylglucosaminyltransferase subunit C: PIGC (118637354); phosphatidylinositol N-acetylglucosaminyltransferase subunit Q: PIGQ (118641658); phosphatidylinositol N-acetylglucosaminyltransferase subunit P: 118632644, PIGP (118616815); dolichol phosphate-mannose biosynthesis regulatory protein: 118634873, DPM2 (118629724); phosphatidylinositol N-acetylglucosaminyltransferase subunit Y: PIGY (118619767), 118616336.
(2) (GlcNAc)1 (Ino-P)1 => (GlcN)1 (Ino-P)1. G00143 + H2O <=> G00144 + Acetate (R05917, EC 3.5.1.89). Catalysed by N-acetylglucosaminylphosphatidylinositol deacetylase: PIGL (118641249).
(3) (GlcN)1 (Ino-P)1 => (GlcN)1 (Ino(acyl)-P)1. G00144 + Palmitoyl-CoA <=> G00145 + CoA (R05918, EC 2.3.-.-). Catalysed by glucosaminylphosphatidylinositol acyltransferase: PIGW (118634543).
(4) (GlcN)1 (Ino(acyl)-P)1 => (GlcN)1 (Ino(acyl)-P)1 (Man)1. Dolichyl phosphate D-mannose + G00145 <=> Dolichyl phosphate + G00146 (R05919, EC 2.4.1.-). Catalysed by GPI mannosyltransferase 1 subunit M: PIGM (118637444); GPI mannosyltransferase 1 subunit X: PIGX (118616950).
(5) (GlcN)1 (Ino(acyl)-P)1 (Man)1 <=> (GlcN)1 (Ino(acyl)-P)1 (Man)2. G00146 + Dolichyl phosphate D-mannose <=> G13128 + Dolichyl phosphate (R12350, EC 2.4.1.-). Catalysed by GPI mannosyltransferase 2: PIGV (118627098).
(6) (GlcN)1 (Ino(acyl)-P)1 (Man)2 <=> (GlcN)1 (Ino(acyl)-P)1 (Man)2 (EtN)1 (P)1. G13128 + Phosphatidylethanolamine <=> G00148 + 1,2-Diacyl-sn-glycerol (R12351, EC 2.7.-.-). Catalysed by GPI ethanolamine phosphate transferase 1: PIGN (118618845).
(7) (GlcN)1 (Ino(acyl)-P)1 (Man)2 (EtN)1 (P)1 => (GlcN)1 (Ino(acyl)-P)1 (Man)3 (EtN)1 (P)1. Dolichyl phosphate D-mannose + G00148 <=> Dolichyl phosphate + G00149 (R05922, EC 2.4.1.-). Catalysed by GPI mannosyltransferase 3: PIGB (118637443).
(8) (GlcN)1 (Ino(acyl)-P)1 (Man)3 (EtN)1 (P)1 => (GlcN)1 (Ino(acyl)-P)1 (Man)3 (EtN)2 (P)2. Phosphatidylethanolamine + G00149 <=> 1,2-Diacyl-sn-glycerol + G13044 (R08107, EC 2.7.-.-). Catalysed by GPI ethanolamine phosphate transferase 2/3 subunit F: PIGF (118630648); GPI ethanolamine phosphate transferase 3 subunit O: PIGO (118629700).
(9) (GlcN)1 (Ino(acyl)-P)1 (Man)3 (EtN)2 (P)2 => (GlcN)1 (Ino(acyl)-P)1 (Man)3 (EtN)3 (P)3. Phosphatidylethanolamine + G13044 <=> 1,2-Diacyl-sn-glycerol + G13152 (R12702, EC 2.7.-.-). Catalysed by GPI ethanolamine phosphate transferase 2/3 subunit F: PIGF; ethanolamine phosphate transferase 2 subunit G: PIGG (118642359).

## GPI-anchor remodeling (module M00983, complete in this genome)
(1) C22970 => C22971. C22970 + H2O <=> C22971 + Hexadecanoic acid (R13398, EC 3.-.-.-). Catalysed by GPI inositol-deacylase: PGAP1 (118625639).
(2) C22971 => C22963. C22971 + H2O <=> C22963 + Ethanolamine phosphate (R13399, EC 3.1.-.-). Catalysed by ethanolamine phosphate phosphodiesterase: MPPE1 (118618220).
(3) C22963 => C22964. C22963 + H2O <=> C22964 + Unsaturated fatty acid (R13394, EC 3.1.1.-). Catalysed by post-GPI attachment to proteins factor 3: PGAP3 (118634323).
(4) C22964 => C22965. C22964 + Stearoyl-CoA <=> C22965 + CoA (R13396, EC 2.3.1.-). Catalysed by post-GPI attachment to proteins factor 2: PGAP2 (118628808), 118629066.

## Further reactions
* (GlcN)1 (Ino-P)1 => 6-(alpha-D-glucosaminyl)-1D-myo-inositol. G00144 + H2O <=> 6-(alpha-D-glucosaminyl)-1D-myo-inositol + Phosphatidate (R06623, EC 3.1.4.50). Catalysed by glycosylphosphatidylinositol phospholipase D: GPLD1 (118637507).
* Dolichyl phosphate D-mannose + (GlcN)1 (Ino(acyl)-P)1 (Man)3 (EtN)1 (P)1 => (GlcN)1 (Ino(acyl)-P)1 (Man)4 (EtN)1 (P)1. Dolichyl phosphate D-mannose + G00149 <=> Dolichyl phosphate + G00140 (R07129, EC 2.4.1.-). Catalysed by GPI mannosyltransferase 4: PIGZ (118617301).
* (GlcN)1 (Ino(acyl)-P)1 (Man)4 (EtN)1 (P)1 + Phosphatidylethanolamine => (GlcN)1 (Ino(acyl)-P)1 (Man)4 (EtN)2 (P)2. Phosphatidylethanolamine + G00140 <=> 1,2-Diacyl-sn-glycerol + G00141 (R05923, EC 2.7.-.-). Catalysed by GPI ethanolamine phosphate transferase 2/3 subunit F: PIGF; GPI ethanolamine phosphate transferase 3 subunit O: PIGO.
* (GlcN)1 (Ino(acyl)-P)1 (Man)4 (EtN)2 (P)2 + Phosphatidylethanolamine => (GlcN)1 (Ino(acyl)-P)1 (Man)4 (EtN)3 (P)3. Phosphatidylethanolamine + G00141 <=> 1,2-Diacyl-sn-glycerol + G00151 (R05924, EC 2.7.-.-). Catalysed by GPI ethanolamine phosphate transferase 2/3 subunit F: PIGF; ethanolamine phosphate transferase 2 subunit G: PIGG.
* C22972 => Hexadecanoic acid + C22966. C22972 + H2O <=> C22966 + Hexadecanoic acid (R12687, EC 3.-.-.-). Catalysed by GPI inositol-deacylase: PGAP1.

## Other genes on the map
* GPAA1 (118643334): glycosylphosphatidylinositol anchor attachment 1 protein [K05289]
* PIGK (118627078): GPI-anchor transamidase [K05290]
* PIGS (118634832): GPI transamidase component PIG-S [K05291]
* 118628719: LOW QUALITY PROTEIN: GPI transamidase component PIG-S-like [K05291]
* PIGT (118618768): GPI transamidase component PIG-T [K05292]
* PIGU (118618769): phosphatidylinositol glycan anchor biosynthesis class U protein isoform X1 [K05293]

## Modules complete in this genome
* GPI-anchor biosynthesis, core oligosaccharide (M00065)
* GPI-anchor remodeling (M00983)
